MapMan bin: Secondary metabolism > terpenoids > isoprenyl diphosphate biosynthesis > farnesyl diphosphate synthase
Species: Asparagus officinalis
Database: MapMan bin assignment (PLAZA 5.0)
Identifier: 9.1.3.2
Parent bin: Secondary metabolism > terpenoids > isoprenyl diphosphate biosynthesis

Genes assigned to this bin (4):
- evm.TU.AsparagusV1_02.1354.V1.1
- evm.TU.AsparagusV1_05.1293.V1.1
- evm.TU.AsparagusV1_02.1627.V1.1
- evm.TU.AsparagusV1_07.2685.V1.1
